Dimethylallyl diphosphate biosynthesis in Arachnia propionica

Class: Isoprenoid biosynthesis. Proteins placed by automatic annotation (unreviewed entries).

Sub-pathway: dimethylallyl diphosphate from (2E)-4-hydroxy-3-methylbutenyl diphosphate
Step 1 of 1: 4-hydroxy-3-methylbut-2-enyl diphosphate reductase (EC 1.17.7.4). Genes: ispH (NCTC12967_02577, A0A3S4Y064)
  dimethylallyl diphosphate + 2 oxidized [2Fe-2S]-[ferredoxin] + H2O = (2E)-4-hydroxy-3-methylbut-2-enyl diphosphate + 2 reduced [2Fe-2S]-[ferredoxin] + 2 H(+) [RHEA:24825]
  isopentenyl diphosphate + 2 oxidized [2Fe-2S]-[ferredoxin] + H2O = (2E)-4-hydroxy-3-methylbut-2-enyl diphosphate + 2 reduced [2Fe-2S]-[ferredoxin] + 2 H(+) [RHEA:24488]
